A KEGG organism pathway
Organism: Tenacibaculum finnmarkense (Prokaryotes > Bacteria > Bacteroidota > Tenacibaculum)
Genes are placed on KEGG's reference pathway by orthology. The organism may not use every step.

## Reactions
* Glutathione => Glutathione disulfide. Hydrogen peroxide + 2 Glutathione <=> Glutathione disulfide + 2 H2O (R00274, EC 1.11.1.9). Catalysed by glutathione peroxidase: PJJ26_02445.
* Cys-Gly => Glycine + L-Cysteine. Cys-Gly + H2O <=> L-Cysteine + Glycine (R00899, EC 3.4.11.1, 3.4.11.2, 3.4.13.-). Catalysed by leucyl aminopeptidase: PJJ26_02200; aminopeptidase N: PJJ26_05080; dipeptidase D: PJJ26_04820.
* R-S-Cysteinylglycine => S-Substituted L-cysteine + Glycine. R-S-Cysteinylglycine + H2O <=> S-Substituted L-cysteine + Glycine (R04951, EC 3.4.11.1, 3.4.11.2, 3.4.13.-). Catalysed by leucyl aminopeptidase: PJJ26_02200; aminopeptidase N: PJJ26_05080; dipeptidase D: PJJ26_04820.
* NADP+ => NADPH. Isocitrate + NADP+ <=> 2-Oxoglutarate + CO2 + NADPH + H+ (R00267, EC 1.1.1.42). Catalysed by isocitrate dehydrogenase: PJJ26_04795.
* Putrescine => Spermidine. S-Adenosylmethioninamine + Putrescine <=> 5'-Methylthioadenosine + Spermidine (R01920, EC 2.5.1.16). Catalysed by spermidine synthase: PJJ26_09960.
* Cadaverine => Aminopropylcadaverine. S-Adenosylmethioninamine + Cadaverine <=> 5'-Methylthioadenosine + Aminopropylcadaverine (R08359, EC 2.5.1.16). Catalysed by spermidine synthase: PJJ26_09960.

## Compounds on the reference map, across all species
NADPH; NADP+; Acetyl-CoA; L-Glutamate; Glycine; Glutathione; Ascorbate; L-Ornithine; L-Cysteine; Glutathione disulfide; Putrescine; L-Amino acid; Spermidine; gamma-L-Glutamyl-L-cysteine; Spermine; RX; Cys-Gly; Cadaverine; 5-Oxoproline; Trypanothione; R-S-Glutathione; Trypanothione disulfide; Bis-gamma-glutamylcystine; (5-L-Glutamyl)-L-amino acid; Dehydroascorbate; S-Substituted L-cysteine; S-Substituted N-acetyl-L-cysteine; R-S-Cysteinylglycine; Glutathionylspermidine; Glutathionylspermine; Bis(glutathionyl)spermine; Bis(glutathionyl)spermine disulfide; Aminopropylcadaverine; Glutathionylaminopropylcadaverine; Homotrypanothione; Homotrypanothione disulfide; Tryparedoxin; Tryparedoxin disulfide

The pathway described above: Glutathione metabolism - Tenacibaculum finnmarkense
KEGG pathway tfi00480
Class: Metabolism > Metabolism of other amino acids

## Related pathways
* Arginine biosynthesis; Alanine, aspartate and glutamate metabolism; Cysteine and methionine metabolism; Taurine and hypotaurine metabolism; Cyanoamino acid metabolism
